One subsystem of ecHumanGEM (ecModels, model), a genome-scale metabolic model of Homo sapiens: 210 reactions and 79 genes.

1. N-Acylsphingosine Galactosyltransferase, EC 2.4.1.47
   UDP-galactose + ceramide pool → H+ + UDP + D-galactosyl-N-acylsphingosine  (extracellular)

2. N-Acylsphingosine Galactosyltransferase, EC 2.4.1.47
   UDP-galactose + ceramide pool → H+ + UDP + D-galactosyl-N-acylsphingosine  (nucleus)

3. (arm)
   glucosylceramide pool + H2O → pmet_HMR_0787  (lysosome)
   Genes: GBA1 or SAPCD1

4. (No1)
   7.9365e-06 prot_P04062 [cytosol] + pmet_HMR_0787 [lysosome] → ceramide pool [lysosome] + glucose [lysosome]
   Genes: GBA1

5. (No2)
   pmet_HMR_0787 [lysosome] + 7.9365e-06 prot_Q5SSQ6 [cytosol] → ceramide pool [lysosome] + glucose [lysosome]
   Genes: SAPCD1

6. (No1)
   dehydroepiandrosterone sulfate + H2O + 4.2867e-05 prot_P08842 → dehydroepiandrosterone + H+ + sulfate  (cytosol)
   Genes: STS

7. (arm)
   H2O + SM pool → pmet_HMR_0797  (lysosome)
   Genes: SMPD3 or SMPD2 or SMPD4 or SMPD1 or ENPP7

8. (No1)
   6.3131e-08 prot_Q9NY59 [cytosol] + pmet_HMR_0797 [lysosome] → ceramide pool [lysosome] + H+ [lysosome] + phosphocholine [lysosome]
   Genes: SMPD3

9. (No2)
   6.3131e-08 prot_O60906 [cytosol] + pmet_HMR_0797 [lysosome] → ceramide pool [lysosome] + H+ [lysosome] + phosphocholine [lysosome]
   Genes: SMPD2

10. (No3)
   6.3131e-08 prot_Q9NXE4 [cytosol] + pmet_HMR_0797 [lysosome] → ceramide pool [lysosome] + H+ [lysosome] + phosphocholine [lysosome]
   Genes: SMPD4

11. (No4)
   6.3131e-08 prot_P17405 [cytosol] + pmet_HMR_0797 [lysosome] → ceramide pool [lysosome] + H+ [lysosome] + phosphocholine [lysosome]
   Genes: SMPD1

12. (No5)
   6.3131e-08 prot_Q6UWV6 [cytosol] + pmet_HMR_0797 [lysosome] → ceramide pool [lysosome] + H+ [lysosome] + phosphocholine [lysosome]
   Genes: ENPP7

13. (arm)
   globoside + H2O → pmet_HMR_0808  (lysosome)
   Genes: HEXB or HEXD or HEXA

14. (No1)
   0.00010443 prot_P07686 [cytosol] + pmet_HMR_0808 [lysosome] → globotriaosylceramide [lysosome] + N-acetylgalactosamine [lysosome]
   Genes: HEXB

15. (arm)
   globotriaosylceramide + H2O → pmet_HMR_0804  (lysosome)
   Genes: HEXB or HEXD or HEXA

16. (No1)
   0.00010443 prot_P07686 [cytosol] + pmet_HMR_0804 [lysosome] → galactose [lysosome] + LacCer pool [lysosome]
   Genes: HEXB

17. (No2)
   0.00010443 prot_Q8WVB3 [cytosol] + pmet_HMR_0804 [lysosome] → galactose [lysosome] + LacCer pool [lysosome]
   Genes: HEXD

18. (No3)
   0.00010443 prot_P06865 [cytosol] + pmet_HMR_0804 [lysosome] → galactose [lysosome] + LacCer pool [lysosome]
   Genes: HEXA

19. (No2)
   0.00010443 prot_Q8WVB3 [cytosol] + pmet_HMR_0808 [lysosome] → globotriaosylceramide [lysosome] + N-acetylgalactosamine [lysosome]
   Genes: HEXD

20. (No3)
   0.00010443 prot_P06865 [cytosol] + pmet_HMR_0808 [lysosome] → globotriaosylceramide [lysosome] + N-acetylgalactosamine [lysosome]
   Genes: HEXA

21. (No1)
   GM1 [lysosome] + H2O [lysosome] + 8.2183e-06 prot_P09848 [cytosol] + 8.2183e-06 prot_P16278 [cytosol] + 8.2183e-06 prot_Q6UWU2 [cytosol] + 8.2183e-06 prot_Q6ZT21 [cytosol] → galactose [lysosome] + GM2 [lysosome]
   Genes: LCT and GLB1L and GLB1 and TMPPE

22. HMR 0835
   GM2 + GM2A → GM2A-GM2  (lysosome)
   Genes: GM2A

23. (arm)
   GM2A-GM2 + H2O → pmet_HMR_0836  (lysosome)
   Genes: HEXB or HEXD or HEXA

24. (No1)
   0.00010443 prot_P07686 [cytosol] + pmet_HMR_0836 [lysosome] → GM2A [lysosome] + GM3 [lysosome] + N-acetylgalactosamine [lysosome]
   Genes: HEXB

25. (arm)
   GM3 + H2O → pmet_HMR_0826  (lysosome)
   Genes: NEU2 or NEU3 or NEU4 or NEU1

26. (No1)
   1.2077e-05 prot_Q9Y3R4 [cytosol] + pmet_HMR_0826 [lysosome] → LacCer pool [lysosome] + N-acetylneuraminate [lysosome]
   Genes: NEU2

27. (No2)
   1.2077e-05 prot_Q9UQ49 [cytosol] + pmet_HMR_0826 [lysosome] → LacCer pool [lysosome] + N-acetylneuraminate [lysosome]
   Genes: NEU3

28. (No3)
   1.2077e-05 prot_Q8WWR8 [cytosol] + pmet_HMR_0826 [lysosome] → LacCer pool [lysosome] + N-acetylneuraminate [lysosome]
   Genes: NEU4

29. (No4)
   1.2077e-05 prot_Q99519 [cytosol] + pmet_HMR_0826 [lysosome] → LacCer pool [lysosome] + N-acetylneuraminate [lysosome]
   Genes: NEU1

30. (No2)
   0.00010443 prot_Q8WVB3 [cytosol] + pmet_HMR_0836 [lysosome] → GM2A [lysosome] + GM3 [lysosome] + N-acetylgalactosamine [lysosome]
   Genes: HEXD

31. (No3)
   0.00010443 prot_P06865 [cytosol] + pmet_HMR_0836 [lysosome] → GM2A [lysosome] + GM3 [lysosome] + N-acetylgalactosamine [lysosome]
   Genes: HEXA

32. (arm)
   H2O + GM4 → pmet_HMR_0834  (lysosome)
   Genes: NEU2 or TICRR or NEU3 or NEU4 or NEU1

33. (No1)
   1.2077e-05 prot_Q9Y3R4 [cytosol] + pmet_HMR_0834 [lysosome] → D-galactosyl-N-acylsphingosine [lysosome] + H+ [lysosome] + N-acetylneuraminate [lysosome]
   Genes: NEU2

34. (No1)
   D-galactosyl-N-acylsphingosine [lysosome] + PAPS [lysosome] + 0.00053419 prot_Q99999 [cytosol] → H+ [lysosome] + PAP [lysosome] + sulfatide [lysosome]
   Genes: GAL3ST1

35. (arm)
   H2O + sulfatide → pmet_HMR_0790  (lysosome)
   Genes: ARSD or ARSA or ARSL

36. (No1)
   1.6534e-05 prot_P51689 [cytosol] + pmet_HMR_0790 [lysosome] → D-galactosyl-N-acylsphingosine [lysosome] + H+ [lysosome] + sulfate [lysosome]
   Genes: ARSD

37. (No1)
   D-galactosyl-N-acylsphingosine [lysosome] + H2O [lysosome] + 6.2704e-07 prot_P54803 [cytosol] → ceramide pool [lysosome] + glucose [lysosome]
   Genes: GALC

38. (No2)
   1.6534e-05 prot_P15289 [cytosol] + pmet_HMR_0790 [lysosome] → D-galactosyl-N-acylsphingosine [lysosome] + H+ [lysosome] + sulfate [lysosome]
   Genes: ARSA

39. (No3)
   1.6534e-05 prot_P51690 [cytosol] + pmet_HMR_0790 [lysosome] → D-galactosyl-N-acylsphingosine [lysosome] + H+ [lysosome] + sulfate [lysosome]
   Genes: ARSL

40. (No2)
   pmet_HMR_0834 [lysosome] + 1.2077e-05 prot_Q7Z2Z1 [cytosol] → D-galactosyl-N-acylsphingosine [lysosome] + H+ [lysosome] + N-acetylneuraminate [lysosome]
   Genes: TICRR

41. (No3)
   1.2077e-05 prot_Q9UQ49 [cytosol] + pmet_HMR_0834 [lysosome] → D-galactosyl-N-acylsphingosine [lysosome] + H+ [lysosome] + N-acetylneuraminate [lysosome]
   Genes: NEU3

42. (No4)
   1.2077e-05 prot_Q8WWR8 [cytosol] + pmet_HMR_0834 [lysosome] → D-galactosyl-N-acylsphingosine [lysosome] + H+ [lysosome] + N-acetylneuraminate [lysosome]
   Genes: NEU4

43. (No5)
   1.2077e-05 prot_Q99519 [cytosol] + pmet_HMR_0834 [lysosome] → D-galactosyl-N-acylsphingosine [lysosome] + H+ [lysosome] + N-acetylneuraminate [lysosome]
   Genes: NEU1

44. (No1)
   H2O [lysosome] + psychosine [lysosome] + 6.2704e-07 prot_P54803 [cytosol] → galactose [lysosome] + sphingosine [lysosome]
   Genes: GALC

45. (No1)
   ceramide pool + UDP-galactose + 5.4616e-08 prot_Q16880 → D-galactosyl-N-acylsphingosine + H+ + UDP  (cytosol)
   Genes: UGT8

46. (arm)
   D-galactosyl-N-acylsphingosine + UDP-galactose → pmet_HMR_0924  (cytosol)
   Genes: GLT8D1 or B4GALT7 or PIGV or PIGB or POMGNT1 or B4GALT1 or UGGT2 or GALNTL5 or GALNT7 or B4GALT2 or A4GNT or B4GALT6 or PIGZ or GLT8D2 or B4GALT4 or GCNT7 or STT3A or UGGT1 or B4GALNT3 or PIGM or OGT or GBGT1 or B3GNT7 or B4GALT5 or B4GALT3 or B3GALT2 or B3GALNT2 or POGLUT1 or STT3B or B4GALNT2 or MGAT5B or B3GNT2 or B3GALT1 or FUT9 or POFUT3 or QTGAL or B3GNT4 or B3GNT5 or B3GNT8 or B3GNT3 or FUT7 or B4GALNT4 or B3GALT5 or B3GLCT or ENSG00000189366 or FUT4 or POFUT4 or B3GNT6 or GLT6D1 or MGAT4D or B3GNT9 or ALG1L2

47. (No1)
   5.4616e-08 prot_Q68CQ7 + pmet_HMR_0924 → digalactosylceramide + H+ + UDP  (cytosol)
   Genes: GLT8D1

48. (No2)
   5.4616e-08 prot_Q9UBV7 + pmet_HMR_0924 → digalactosylceramide + H+ + UDP  (cytosol)
   Genes: B4GALT7

49. (No3)
   5.4616e-08 prot_Q9NUD9 + pmet_HMR_0924 → digalactosylceramide + H+ + UDP  (cytosol)
   Genes: PIGV

50. (No4)
   5.4616e-08 prot_Q92521 + pmet_HMR_0924 → digalactosylceramide + H+ + UDP  (cytosol)
   Genes: PIGB

51. (No5)
   5.4616e-08 prot_Q8WZA1 + pmet_HMR_0924 → digalactosylceramide + H+ + UDP  (cytosol)
   Genes: POMGNT1

52. (No6)
   5.4616e-08 prot_P15291 + pmet_HMR_0924 → digalactosylceramide + H+ + UDP  (cytosol)
   Genes: B4GALT1

53. (No7)
   5.4616e-08 prot_Q9NYU1 + pmet_HMR_0924 → digalactosylceramide + H+ + UDP  (cytosol)
   Genes: UGGT2

54. (No8)
   5.4616e-08 prot_Q7Z4T8 + pmet_HMR_0924 → digalactosylceramide + H+ + UDP  (cytosol)
   Genes: GALNTL5

55. (No9)
   5.4616e-08 prot_Q86SF2 + pmet_HMR_0924 → digalactosylceramide + H+ + UDP  (cytosol)
   Genes: GALNT7

56. (No10)
   5.4616e-08 prot_O60909 + pmet_HMR_0924 → digalactosylceramide + H+ + UDP  (cytosol)
   Genes: B4GALT2

57. (No11)
   5.4616e-08 prot_Q9UNA3 + pmet_HMR_0924 → digalactosylceramide + H+ + UDP  (cytosol)
   Genes: A4GNT

58. (No12)
   5.4616e-08 prot_Q9UBX8 + pmet_HMR_0924 → digalactosylceramide + H+ + UDP  (cytosol)
   Genes: B4GALT6

59. (No13)
   5.4616e-08 prot_Q86VD9 + pmet_HMR_0924 → digalactosylceramide + H+ + UDP  (cytosol)
   Genes: PIGZ

60. (No14)
   5.4616e-08 prot_Q9H1C3 + pmet_HMR_0924 → digalactosylceramide + H+ + UDP  (cytosol)
   Genes: GLT8D2

61. (No15)
   7.716e-05 prot_O60513 + pmet_HMR_0924 → digalactosylceramide + H+ + UDP  (cytosol)
   Genes: B4GALT4

62. (No16)
   5.4616e-08 prot_Q6ZNI0 + pmet_HMR_0924 → digalactosylceramide + H+ + UDP  (cytosol)
   Genes: GCNT7

63. (No17)
   0.00024582 prot_P46977 + pmet_HMR_0924 → digalactosylceramide + H+ + UDP  (cytosol)
   Genes: STT3A

64. (No18)
   5.4616e-08 prot_Q9NYU2 + pmet_HMR_0924 → digalactosylceramide + H+ + UDP  (cytosol)
   Genes: UGGT1

65. (No19)
   5.4616e-08 prot_Q6L9W6 + pmet_HMR_0924 → digalactosylceramide + H+ + UDP  (cytosol)
   Genes: B4GALNT3

66. (No20)
   5.4616e-08 prot_Q9H3S5 + pmet_HMR_0924 → digalactosylceramide + H+ + UDP  (cytosol)
   Genes: PIGM

67. (No21)
   0.00011201 prot_O15294 + pmet_HMR_0924 → digalactosylceramide + H+ + UDP  (cytosol)
   Genes: OGT

68. (No22)
   5.4616e-08 prot_Q8N5D6 + pmet_HMR_0924 → digalactosylceramide + H+ + UDP  (cytosol)
   Genes: GBGT1

69. (No23)
   5.4616e-08 prot_Q8NFL0 + pmet_HMR_0924 → digalactosylceramide + H+ + UDP  (cytosol)
   Genes: B3GNT7

70. (No24)
   5.4616e-08 prot_O43286 + pmet_HMR_0924 → digalactosylceramide + H+ + UDP  (cytosol)
   Genes: B4GALT5

71. (No25)
   5.4616e-08 prot_O60512 + pmet_HMR_0924 → digalactosylceramide + H+ + UDP  (cytosol)
   Genes: B4GALT3

72. (No26)
   5.4616e-08 prot_O43825 + pmet_HMR_0924 → digalactosylceramide + H+ + UDP  (cytosol)
   Genes: B3GALT2

73. (No27)
   5.4616e-08 prot_Q8NCR0 + pmet_HMR_0924 → digalactosylceramide + H+ + UDP  (cytosol)
   Genes: B3GALNT2

74. (No28)
   0.0076523 prot_Q8NBL1 + pmet_HMR_0924 → digalactosylceramide + H+ + UDP  (cytosol)
   Genes: POGLUT1

75. (No29)
   0.00024582 prot_Q8TCJ2 + pmet_HMR_0924 → digalactosylceramide + H+ + UDP  (cytosol)
   Genes: STT3B

76. (No30)
   5.4616e-08 prot_Q8NHY0 + pmet_HMR_0924 → digalactosylceramide + H+ + UDP  (cytosol)
   Genes: B4GALNT2

77. (No31)
   5.4616e-08 prot_Q3V5L5 + pmet_HMR_0924 → digalactosylceramide + H+ + UDP  (cytosol)
   Genes: MGAT5B

78. (No32)
   5.4616e-08 prot_Q9NY97 + pmet_HMR_0924 → digalactosylceramide + H+ + UDP  (cytosol)
   Genes: B3GNT2

79. (No33)
   5.4616e-08 prot_Q9Y5Z6 + pmet_HMR_0924 → digalactosylceramide + H+ + UDP  (cytosol)
   Genes: B3GALT1

80. (No34)
   5.4616e-08 prot_Q9Y231 + pmet_HMR_0924 → digalactosylceramide + H+ + UDP  (cytosol)
   Genes: FUT9

81. (No35)
   5.4616e-08 prot_Q6P4F1 + pmet_HMR_0924 → digalactosylceramide + H+ + UDP  (cytosol)
   Genes: POFUT3

82. (No36)
   5.4616e-08 prot_Q67FW5 + pmet_HMR_0924 → digalactosylceramide + H+ + UDP  (cytosol)
   Genes: QTGAL

83. (No37)
   5.4616e-08 prot_Q9C0J1 + pmet_HMR_0924 → digalactosylceramide + H+ + UDP  (cytosol)
   Genes: B3GNT4

84. (No38)
   5.4616e-08 prot_Q9BYG0 + pmet_HMR_0924 → digalactosylceramide + H+ + UDP  (cytosol)
   Genes: B3GNT5

85. (No39)
   5.4616e-08 prot_Q7Z7M8 + pmet_HMR_0924 → digalactosylceramide + H+ + UDP  (cytosol)
   Genes: B3GNT8

86. (No40)
   5.4616e-08 prot_Q9Y2A9 + pmet_HMR_0924 → digalactosylceramide + H+ + UDP  (cytosol)
   Genes: B3GNT3

87. (No41)
   5.4616e-08 prot_Q11130 + pmet_HMR_0924 → digalactosylceramide + H+ + UDP  (cytosol)
   Genes: FUT7

88. (No42)
   5.4616e-08 prot_Q76KP1 + pmet_HMR_0924 → digalactosylceramide + H+ + UDP  (cytosol)
   Genes: B4GALNT4

89. (No43)
   5.4616e-08 prot_Q9Y2C3 + pmet_HMR_0924 → digalactosylceramide + H+ + UDP  (cytosol)
   Genes: B3GALT5

90. (No44)
   5.4616e-08 prot_Q6Y288 + pmet_HMR_0924 → digalactosylceramide + H+ + UDP  (cytosol)
   Genes: B3GLCT

91. (No45)
   5.4616e-08 prot_Q6GMV1 + pmet_HMR_0924 → digalactosylceramide + H+ + UDP  (cytosol)
   Genes: ENSG00000189366

92. (No46)
   5.4616e-08 prot_P22083 + pmet_HMR_0924 → digalactosylceramide + H+ + UDP  (cytosol)
   Genes: FUT4

93. (No47)
   5.4616e-08 prot_Q495W5 + pmet_HMR_0924 → digalactosylceramide + H+ + UDP  (cytosol)
   Genes: POFUT4

94. (No48)
   5.4616e-08 prot_Q6ZMB0 + pmet_HMR_0924 → digalactosylceramide + H+ + UDP  (cytosol)
   Genes: B3GNT6

95. (No49)
   5.4616e-08 prot_Q7Z4J2 + pmet_HMR_0924 → digalactosylceramide + H+ + UDP  (cytosol)
   Genes: GLT6D1

96. (No50)
   5.4616e-08 prot_A6NG13 + pmet_HMR_0924 → digalactosylceramide + H+ + UDP  (cytosol)
   Genes: MGAT4D

97. (No1)
   ceramide pool [Golgi apparatus] + UDP-galactose [Golgi apparatus] + 5.4616e-08 prot_Q16880 [cytosol] → D-galactosyl-N-acylsphingosine [Golgi apparatus] + H+ [Golgi apparatus] + UDP [Golgi apparatus]
   Genes: UGT8

98. (arm)
   D-galactosyl-N-acylsphingosine + UDP-galactose → pmet_HMR_0925  (Golgi apparatus)
   Genes: GLT8D1 or B4GALT7 or PIGV or PIGB or POMGNT1 or B4GALT1 or UGGT2 or GALNTL5 or GALNT7 or B4GALT2 or A4GNT or B4GALT6 or PIGZ or GLT8D2 or B4GALT4 or GCNT7 or STT3A or UGGT1 or B4GALNT3 or PIGM or OGT or GBGT1 or B3GNT7 or B4GALT5 or B4GALT3 or B3GALT2 or B3GALNT2 or POGLUT1 or STT3B or B4GALNT2 or MGAT5B or B3GNT2 or B3GALT1 or FUT9 or POFUT3 or QTGAL or B3GNT4 or B3GNT5 or B3GNT8 or B3GNT3 or FUT7 or B4GALNT4 or B3GALT5 or B3GLCT or ENSG00000189366 or FUT4 or POFUT4 or B3GNT6 or GLT6D1 or MGAT4D or B3GNT9 or ALG1L2

99. (No1)
   5.4616e-08 prot_Q68CQ7 [cytosol] + pmet_HMR_0925 [Golgi apparatus] → digalactosylceramide [Golgi apparatus] + H+ [Golgi apparatus] + UDP [Golgi apparatus]
   Genes: GLT8D1

100. (No2)
   5.4616e-08 prot_Q9UBV7 [cytosol] + pmet_HMR_0925 [Golgi apparatus] → digalactosylceramide [Golgi apparatus] + H+ [Golgi apparatus] + UDP [Golgi apparatus]
   Genes: B4GALT7

101. (No3)
   5.4616e-08 prot_Q9NUD9 [cytosol] + pmet_HMR_0925 [Golgi apparatus] → digalactosylceramide [Golgi apparatus] + H+ [Golgi apparatus] + UDP [Golgi apparatus]
   Genes: PIGV

102. (No4)
   5.4616e-08 prot_Q92521 [cytosol] + pmet_HMR_0925 [Golgi apparatus] → digalactosylceramide [Golgi apparatus] + H+ [Golgi apparatus] + UDP [Golgi apparatus]
   Genes: PIGB

103. (No5)
   5.4616e-08 prot_Q8WZA1 [cytosol] + pmet_HMR_0925 [Golgi apparatus] → digalactosylceramide [Golgi apparatus] + H+ [Golgi apparatus] + UDP [Golgi apparatus]
   Genes: POMGNT1

104. (No6)
   5.4616e-08 prot_P15291 [cytosol] + pmet_HMR_0925 [Golgi apparatus] → digalactosylceramide [Golgi apparatus] + H+ [Golgi apparatus] + UDP [Golgi apparatus]
   Genes: B4GALT1

105. (No7)
   5.4616e-08 prot_Q9NYU1 [cytosol] + pmet_HMR_0925 [Golgi apparatus] → digalactosylceramide [Golgi apparatus] + H+ [Golgi apparatus] + UDP [Golgi apparatus]
   Genes: UGGT2

106. (No8)
   5.4616e-08 prot_Q7Z4T8 [cytosol] + pmet_HMR_0925 [Golgi apparatus] → digalactosylceramide [Golgi apparatus] + H+ [Golgi apparatus] + UDP [Golgi apparatus]
   Genes: GALNTL5

107. (No9)
   5.4616e-08 prot_Q86SF2 [cytosol] + pmet_HMR_0925 [Golgi apparatus] → digalactosylceramide [Golgi apparatus] + H+ [Golgi apparatus] + UDP [Golgi apparatus]
   Genes: GALNT7

108. (No10)
   5.4616e-08 prot_O60909 [cytosol] + pmet_HMR_0925 [Golgi apparatus] → digalactosylceramide [Golgi apparatus] + H+ [Golgi apparatus] + UDP [Golgi apparatus]
   Genes: B4GALT2

109. (No11)
   5.4616e-08 prot_Q9UNA3 [cytosol] + pmet_HMR_0925 [Golgi apparatus] → digalactosylceramide [Golgi apparatus] + H+ [Golgi apparatus] + UDP [Golgi apparatus]
   Genes: A4GNT

110. (No12)
   5.4616e-08 prot_Q9UBX8 [cytosol] + pmet_HMR_0925 [Golgi apparatus] → digalactosylceramide [Golgi apparatus] + H+ [Golgi apparatus] + UDP [Golgi apparatus]
   Genes: B4GALT6

111. (No13)
   5.4616e-08 prot_Q86VD9 [cytosol] + pmet_HMR_0925 [Golgi apparatus] → digalactosylceramide [Golgi apparatus] + H+ [Golgi apparatus] + UDP [Golgi apparatus]
   Genes: PIGZ

112. (No14)
   5.4616e-08 prot_Q9H1C3 [cytosol] + pmet_HMR_0925 [Golgi apparatus] → digalactosylceramide [Golgi apparatus] + H+ [Golgi apparatus] + UDP [Golgi apparatus]
   Genes: GLT8D2

113. (No15)
   7.716e-05 prot_O60513 [cytosol] + pmet_HMR_0925 [Golgi apparatus] → digalactosylceramide [Golgi apparatus] + H+ [Golgi apparatus] + UDP [Golgi apparatus]
   Genes: B4GALT4

114. (No16)
   5.4616e-08 prot_Q6ZNI0 [cytosol] + pmet_HMR_0925 [Golgi apparatus] → digalactosylceramide [Golgi apparatus] + H+ [Golgi apparatus] + UDP [Golgi apparatus]
   Genes: GCNT7

115. (No17)
   0.00024582 prot_P46977 [cytosol] + pmet_HMR_0925 [Golgi apparatus] → digalactosylceramide [Golgi apparatus] + H+ [Golgi apparatus] + UDP [Golgi apparatus]
   Genes: STT3A

116. (No18)
   5.4616e-08 prot_Q9NYU2 [cytosol] + pmet_HMR_0925 [Golgi apparatus] → digalactosylceramide [Golgi apparatus] + H+ [Golgi apparatus] + UDP [Golgi apparatus]
   Genes: UGGT1

117. (No19)
   5.4616e-08 prot_Q6L9W6 [cytosol] + pmet_HMR_0925 [Golgi apparatus] → digalactosylceramide [Golgi apparatus] + H+ [Golgi apparatus] + UDP [Golgi apparatus]
   Genes: B4GALNT3

118. (No20)
   5.4616e-08 prot_Q9H3S5 [cytosol] + pmet_HMR_0925 [Golgi apparatus] → digalactosylceramide [Golgi apparatus] + H+ [Golgi apparatus] + UDP [Golgi apparatus]
   Genes: PIGM

119. (No21)
   0.00011201 prot_O15294 [cytosol] + pmet_HMR_0925 [Golgi apparatus] → digalactosylceramide [Golgi apparatus] + H+ [Golgi apparatus] + UDP [Golgi apparatus]
   Genes: OGT

120. (No22)
   5.4616e-08 prot_Q8N5D6 [cytosol] + pmet_HMR_0925 [Golgi apparatus] → digalactosylceramide [Golgi apparatus] + H+ [Golgi apparatus] + UDP [Golgi apparatus]
   Genes: GBGT1

121. (No23)
   5.4616e-08 prot_Q8NFL0 [cytosol] + pmet_HMR_0925 [Golgi apparatus] → digalactosylceramide [Golgi apparatus] + H+ [Golgi apparatus] + UDP [Golgi apparatus]
   Genes: B3GNT7

122. (No24)
   5.4616e-08 prot_O43286 [cytosol] + pmet_HMR_0925 [Golgi apparatus] → digalactosylceramide [Golgi apparatus] + H+ [Golgi apparatus] + UDP [Golgi apparatus]
   Genes: B4GALT5

123. (No25)
   5.4616e-08 prot_O60512 [cytosol] + pmet_HMR_0925 [Golgi apparatus] → digalactosylceramide [Golgi apparatus] + H+ [Golgi apparatus] + UDP [Golgi apparatus]
   Genes: B4GALT3

124. (No26)
   5.4616e-08 prot_O43825 [cytosol] + pmet_HMR_0925 [Golgi apparatus] → digalactosylceramide [Golgi apparatus] + H+ [Golgi apparatus] + UDP [Golgi apparatus]
   Genes: B3GALT2

125. (No27)
   5.4616e-08 prot_Q8NCR0 [cytosol] + pmet_HMR_0925 [Golgi apparatus] → digalactosylceramide [Golgi apparatus] + H+ [Golgi apparatus] + UDP [Golgi apparatus]
   Genes: B3GALNT2

126. (No28)
   0.0076523 prot_Q8NBL1 [cytosol] + pmet_HMR_0925 [Golgi apparatus] → digalactosylceramide [Golgi apparatus] + H+ [Golgi apparatus] + UDP [Golgi apparatus]
   Genes: POGLUT1

127. (No29)
   0.00024582 prot_Q8TCJ2 [cytosol] + pmet_HMR_0925 [Golgi apparatus] → digalactosylceramide [Golgi apparatus] + H+ [Golgi apparatus] + UDP [Golgi apparatus]
   Genes: STT3B

128. (No30)
   5.4616e-08 prot_Q8NHY0 [cytosol] + pmet_HMR_0925 [Golgi apparatus] → digalactosylceramide [Golgi apparatus] + H+ [Golgi apparatus] + UDP [Golgi apparatus]
   Genes: B4GALNT2

129. (No31)
   5.4616e-08 prot_Q3V5L5 [cytosol] + pmet_HMR_0925 [Golgi apparatus] → digalactosylceramide [Golgi apparatus] + H+ [Golgi apparatus] + UDP [Golgi apparatus]
   Genes: MGAT5B

130. (No32)
   5.4616e-08 prot_Q9NY97 [cytosol] + pmet_HMR_0925 [Golgi apparatus] → digalactosylceramide [Golgi apparatus] + H+ [Golgi apparatus] + UDP [Golgi apparatus]
   Genes: B3GNT2

131. (No33)
   5.4616e-08 prot_Q9Y5Z6 [cytosol] + pmet_HMR_0925 [Golgi apparatus] → digalactosylceramide [Golgi apparatus] + H+ [Golgi apparatus] + UDP [Golgi apparatus]
   Genes: B3GALT1

132. (No34)
   5.4616e-08 prot_Q9Y231 [cytosol] + pmet_HMR_0925 [Golgi apparatus] → digalactosylceramide [Golgi apparatus] + H+ [Golgi apparatus] + UDP [Golgi apparatus]
   Genes: FUT9

133. (No35)
   5.4616e-08 prot_Q6P4F1 [cytosol] + pmet_HMR_0925 [Golgi apparatus] → digalactosylceramide [Golgi apparatus] + H+ [Golgi apparatus] + UDP [Golgi apparatus]
   Genes: POFUT3

134. (No36)
   5.4616e-08 prot_Q67FW5 [cytosol] + pmet_HMR_0925 [Golgi apparatus] → digalactosylceramide [Golgi apparatus] + H+ [Golgi apparatus] + UDP [Golgi apparatus]
   Genes: QTGAL

135. (No37)
   5.4616e-08 prot_Q9C0J1 [cytosol] + pmet_HMR_0925 [Golgi apparatus] → digalactosylceramide [Golgi apparatus] + H+ [Golgi apparatus] + UDP [Golgi apparatus]
   Genes: B3GNT4

136. (No38)
   5.4616e-08 prot_Q9BYG0 [cytosol] + pmet_HMR_0925 [Golgi apparatus] → digalactosylceramide [Golgi apparatus] + H+ [Golgi apparatus] + UDP [Golgi apparatus]
   Genes: B3GNT5

137. (No39)
   5.4616e-08 prot_Q7Z7M8 [cytosol] + pmet_HMR_0925 [Golgi apparatus] → digalactosylceramide [Golgi apparatus] + H+ [Golgi apparatus] + UDP [Golgi apparatus]
   Genes: B3GNT8

138. (No40)
   5.4616e-08 prot_Q9Y2A9 [cytosol] + pmet_HMR_0925 [Golgi apparatus] → digalactosylceramide [Golgi apparatus] + H+ [Golgi apparatus] + UDP [Golgi apparatus]
   Genes: B3GNT3

139. (No41)
   5.4616e-08 prot_Q11130 [cytosol] + pmet_HMR_0925 [Golgi apparatus] → digalactosylceramide [Golgi apparatus] + H+ [Golgi apparatus] + UDP [Golgi apparatus]
   Genes: FUT7

140. (No42)
   5.4616e-08 prot_Q76KP1 [cytosol] + pmet_HMR_0925 [Golgi apparatus] → digalactosylceramide [Golgi apparatus] + H+ [Golgi apparatus] + UDP [Golgi apparatus]
   Genes: B4GALNT4

141. (No43)
   5.4616e-08 prot_Q9Y2C3 [cytosol] + pmet_HMR_0925 [Golgi apparatus] → digalactosylceramide [Golgi apparatus] + H+ [Golgi apparatus] + UDP [Golgi apparatus]
   Genes: B3GALT5

142. (No44)
   5.4616e-08 prot_Q6Y288 [cytosol] + pmet_HMR_0925 [Golgi apparatus] → digalactosylceramide [Golgi apparatus] + H+ [Golgi apparatus] + UDP [Golgi apparatus]
   Genes: B3GLCT

143. (No45)
   5.4616e-08 prot_Q6GMV1 [cytosol] + pmet_HMR_0925 [Golgi apparatus] → digalactosylceramide [Golgi apparatus] + H+ [Golgi apparatus] + UDP [Golgi apparatus]
   Genes: ENSG00000189366

144. (No46)
   5.4616e-08 prot_P22083 [cytosol] + pmet_HMR_0925 [Golgi apparatus] → digalactosylceramide [Golgi apparatus] + H+ [Golgi apparatus] + UDP [Golgi apparatus]
   Genes: FUT4

145. (No47)
   5.4616e-08 prot_Q495W5 [cytosol] + pmet_HMR_0925 [Golgi apparatus] → digalactosylceramide [Golgi apparatus] + H+ [Golgi apparatus] + UDP [Golgi apparatus]
   Genes: POFUT4

146. (No48)
   5.4616e-08 prot_Q6ZMB0 [cytosol] + pmet_HMR_0925 [Golgi apparatus] → digalactosylceramide [Golgi apparatus] + H+ [Golgi apparatus] + UDP [Golgi apparatus]
   Genes: B3GNT6

147. (No49)
   5.4616e-08 prot_Q7Z4J2 [cytosol] + pmet_HMR_0925 [Golgi apparatus] → digalactosylceramide [Golgi apparatus] + H+ [Golgi apparatus] + UDP [Golgi apparatus]
   Genes: GLT6D1

148. (No50)
   5.4616e-08 prot_A6NG13 [cytosol] + pmet_HMR_0925 [Golgi apparatus] → digalactosylceramide [Golgi apparatus] + H+ [Golgi apparatus] + UDP [Golgi apparatus]
   Genes: MGAT4D

149. (No1)
   ceramide pool [endoplasmic reticulum] + UDP-galactose [endoplasmic reticulum] + 5.4616e-08 prot_Q16880 [cytosol] → D-galactosyl-N-acylsphingosine [endoplasmic reticulum] + H+ [endoplasmic reticulum] + UDP [endoplasmic reticulum]
   Genes: UGT8

150. (arm)
   glucosylceramide pool + UDP-galactose → pmet_HMR_0926  (cytosol)
   Genes: GLT8D1 or B4GALT7 or PIGV or PIGB or POMGNT1 or B4GALT1 or UGGT2 or GALNTL5 or GALNT7 or B4GALT2 or A4GNT or B4GALT6 or PIGZ or GLT8D2 or B4GALT4 or GCNT7 or STT3A or UGGT1 or B4GALNT3 or PIGM or OGT or GBGT1 or B3GNT7 or B4GALT5 or B4GALT3 or B3GALT2 or B3GALNT2 or POGLUT1 or STT3B or B4GALNT2 or MGAT5B or B3GNT2 or B3GALT1 or FUT9 or POFUT3 or QTGAL or B3GNT4 or B3GNT5 or B3GNT8 or B3GNT3 or FUT7 or B4GALNT4 or B3GALT5 or B3GLCT or ENSG00000189366 or FUT4 or POFUT4 or B3GNT6 or GLT6D1 or MGAT4D or B3GNT9 or ALG1L2

151. (No1)
   5.4616e-08 prot_Q68CQ7 + pmet_HMR_0926 → H+ + LacCer pool + UDP  (cytosol)
   Genes: GLT8D1

152. (No2)
   5.4616e-08 prot_Q9UBV7 + pmet_HMR_0926 → H+ + LacCer pool + UDP  (cytosol)
   Genes: B4GALT7

153. (No3)
   5.4616e-08 prot_Q9NUD9 + pmet_HMR_0926 → H+ + LacCer pool + UDP  (cytosol)
   Genes: PIGV

154. (No4)
   5.4616e-08 prot_Q92521 + pmet_HMR_0926 → H+ + LacCer pool + UDP  (cytosol)
   Genes: PIGB

155. (No5)
   5.4616e-08 prot_Q8WZA1 + pmet_HMR_0926 → H+ + LacCer pool + UDP  (cytosol)
   Genes: POMGNT1

156. (No6)
   5.4616e-08 prot_P15291 + pmet_HMR_0926 → H+ + LacCer pool + UDP  (cytosol)
   Genes: B4GALT1

157. (No7)
   5.4616e-08 prot_Q9NYU1 + pmet_HMR_0926 → H+ + LacCer pool + UDP  (cytosol)
   Genes: UGGT2

158. (No8)
   5.4616e-08 prot_Q7Z4T8 + pmet_HMR_0926 → H+ + LacCer pool + UDP  (cytosol)
   Genes: GALNTL5

159. (No9)
   5.4616e-08 prot_Q86SF2 + pmet_HMR_0926 → H+ + LacCer pool + UDP  (cytosol)
   Genes: GALNT7

160. (No10)
   5.4616e-08 prot_O60909 + pmet_HMR_0926 → H+ + LacCer pool + UDP  (cytosol)
   Genes: B4GALT2

161. (No11)
   5.4616e-08 prot_Q9UNA3 + pmet_HMR_0926 → H+ + LacCer pool + UDP  (cytosol)
   Genes: A4GNT

162. (No12)
   5.4616e-08 prot_Q9UBX8 + pmet_HMR_0926 → H+ + LacCer pool + UDP  (cytosol)
   Genes: B4GALT6

163. (No13)
   5.4616e-08 prot_Q86VD9 + pmet_HMR_0926 → H+ + LacCer pool + UDP  (cytosol)
   Genes: PIGZ

164. (No14)
   5.4616e-08 prot_Q9H1C3 + pmet_HMR_0926 → H+ + LacCer pool + UDP  (cytosol)
   Genes: GLT8D2

165. (No15)
   7.716e-05 prot_O60513 + pmet_HMR_0926 → H+ + LacCer pool + UDP  (cytosol)
   Genes: B4GALT4

166. (No16)
   5.4616e-08 prot_Q6ZNI0 + pmet_HMR_0926 → H+ + LacCer pool + UDP  (cytosol)
   Genes: GCNT7

167. (No17)
   0.00024582 prot_P46977 + pmet_HMR_0926 → H+ + LacCer pool + UDP  (cytosol)
   Genes: STT3A

168. (No18)
   5.4616e-08 prot_Q9NYU2 + pmet_HMR_0926 → H+ + LacCer pool + UDP  (cytosol)
   Genes: UGGT1

169. (No19)
   5.4616e-08 prot_Q6L9W6 + pmet_HMR_0926 → H+ + LacCer pool + UDP  (cytosol)
   Genes: B4GALNT3

170. (No20)
   5.4616e-08 prot_Q9H3S5 + pmet_HMR_0926 → H+ + LacCer pool + UDP  (cytosol)
   Genes: PIGM

171. (No21)
   0.00011201 prot_O15294 + pmet_HMR_0926 → H+ + LacCer pool + UDP  (cytosol)
   Genes: OGT

172. (No22)
   5.4616e-08 prot_Q8N5D6 + pmet_HMR_0926 → H+ + LacCer pool + UDP  (cytosol)
   Genes: GBGT1

173. (No23)
   5.4616e-08 prot_Q8NFL0 + pmet_HMR_0926 → H+ + LacCer pool + UDP  (cytosol)
   Genes: B3GNT7

174. (No24)
   5.4616e-08 prot_O43286 + pmet_HMR_0926 → H+ + LacCer pool + UDP  (cytosol)
   Genes: B4GALT5

175. (No25)
   5.4616e-08 prot_O60512 + pmet_HMR_0926 → H+ + LacCer pool + UDP  (cytosol)
   Genes: B4GALT3

176. (No26)
   5.4616e-08 prot_O43825 + pmet_HMR_0926 → H+ + LacCer pool + UDP  (cytosol)
   Genes: B3GALT2

177. (No27)
   5.4616e-08 prot_Q8NCR0 + pmet_HMR_0926 → H+ + LacCer pool + UDP  (cytosol)
   Genes: B3GALNT2

178. (No28)
   0.0076523 prot_Q8NBL1 + pmet_HMR_0926 → H+ + LacCer pool + UDP  (cytosol)
   Genes: POGLUT1

179. (No29)
   0.00024582 prot_Q8TCJ2 + pmet_HMR_0926 → H+ + LacCer pool + UDP  (cytosol)
   Genes: STT3B

180. (No30)
   5.4616e-08 prot_Q8NHY0 + pmet_HMR_0926 → H+ + LacCer pool + UDP  (cytosol)
   Genes: B4GALNT2

181. (No31)
   5.4616e-08 prot_Q3V5L5 + pmet_HMR_0926 → H+ + LacCer pool + UDP  (cytosol)
   Genes: MGAT5B

182. (No32)
   5.4616e-08 prot_Q9NY97 + pmet_HMR_0926 → H+ + LacCer pool + UDP  (cytosol)
   Genes: B3GNT2

183. (No33)
   5.4616e-08 prot_Q9Y5Z6 + pmet_HMR_0926 → H+ + LacCer pool + UDP  (cytosol)
   Genes: B3GALT1

184. (No34)
   5.4616e-08 prot_Q9Y231 + pmet_HMR_0926 → H+ + LacCer pool + UDP  (cytosol)
   Genes: FUT9

185. (No35)
   5.4616e-08 prot_Q6P4F1 + pmet_HMR_0926 → H+ + LacCer pool + UDP  (cytosol)
   Genes: POFUT3

186. (No36)
   5.4616e-08 prot_Q67FW5 + pmet_HMR_0926 → H+ + LacCer pool + UDP  (cytosol)
   Genes: QTGAL

187. (No37)
   5.4616e-08 prot_Q9C0J1 + pmet_HMR_0926 → H+ + LacCer pool + UDP  (cytosol)
   Genes: B3GNT4

188. (No38)
   5.4616e-08 prot_Q9BYG0 + pmet_HMR_0926 → H+ + LacCer pool + UDP  (cytosol)
   Genes: B3GNT5

189. (No39)
   5.4616e-08 prot_Q7Z7M8 + pmet_HMR_0926 → H+ + LacCer pool + UDP  (cytosol)
   Genes: B3GNT8

190. (No40)
   5.4616e-08 prot_Q9Y2A9 + pmet_HMR_0926 → H+ + LacCer pool + UDP  (cytosol)
   Genes: B3GNT3

191. (No41)
   5.4616e-08 prot_Q11130 + pmet_HMR_0926 → H+ + LacCer pool + UDP  (cytosol)
   Genes: FUT7

192. (No42)
   5.4616e-08 prot_Q76KP1 + pmet_HMR_0926 → H+ + LacCer pool + UDP  (cytosol)
   Genes: B4GALNT4

193. (No43)
   5.4616e-08 prot_Q9Y2C3 + pmet_HMR_0926 → H+ + LacCer pool + UDP  (cytosol)
   Genes: B3GALT5

194. (No44)
   5.4616e-08 prot_Q6Y288 + pmet_HMR_0926 → H+ + LacCer pool + UDP  (cytosol)
   Genes: B3GLCT

195. (No45)
   5.4616e-08 prot_Q6GMV1 + pmet_HMR_0926 → H+ + LacCer pool + UDP  (cytosol)
   Genes: ENSG00000189366

196. (No46)
   5.4616e-08 prot_P22083 + pmet_HMR_0926 → H+ + LacCer pool + UDP  (cytosol)
   Genes: FUT4

197. (No47)
   5.4616e-08 prot_Q495W5 + pmet_HMR_0926 → H+ + LacCer pool + UDP  (cytosol)
   Genes: POFUT4

198. (No48)
   5.4616e-08 prot_Q6ZMB0 + pmet_HMR_0926 → H+ + LacCer pool + UDP  (cytosol)
   Genes: B3GNT6

199. (No49)
   5.4616e-08 prot_Q7Z4J2 + pmet_HMR_0926 → H+ + LacCer pool + UDP  (cytosol)
   Genes: GLT6D1

200. (No50)
   5.4616e-08 prot_A6NG13 + pmet_HMR_0926 → H+ + LacCer pool + UDP  (cytosol)
   Genes: MGAT4D

201. Galactosylceramide Sulfotransferase (No1)
   PAPS [Golgi apparatus] + psychosine [Golgi apparatus] + 0.00053419 prot_Q99999 [cytosol] → H+ [Golgi apparatus] + PAP [Golgi apparatus] + psychosine sulfate [Golgi apparatus]
   Genes: GAL3ST1

202. Galactosylceramide Sulfotransferase (No1)
   PAPS [Golgi apparatus] + Galactosyl Glucosyl Ceramide [Golgi apparatus] + 0.00053419 prot_Q99999 [cytosol] → PAP [Golgi apparatus] + lactosylceramide sulfate [Golgi apparatus]
   Genes: GAL3ST1

203. (No1)
   PAPS + psychosine + 0.00053419 prot_Q99999 → H+ + PAP + psychosine sulfate  (cytosol)
   Genes: GAL3ST1

204. (reversible) (No1)
   H+ + PAP + psychosine sulfate + 0.00053419 prot_Q99999 → PAPS + psychosine  (cytosol)
   Genes: GAL3ST1

205. (No51)
   5.4616e-08 prot_Q6UX72 + pmet_HMR_0924 → digalactosylceramide + H+ + UDP  (cytosol)
   Genes: B3GNT9

206. (No52)
   5.4616e-08 prot_C9J202 + pmet_HMR_0924 → digalactosylceramide + H+ + UDP  (cytosol)
   Genes: ALG1L2

207. (No51)
   5.4616e-08 prot_Q6UX72 [cytosol] + pmet_HMR_0925 [Golgi apparatus] → digalactosylceramide [Golgi apparatus] + H+ [Golgi apparatus] + UDP [Golgi apparatus]
   Genes: B3GNT9

208. (No52)
   5.4616e-08 prot_C9J202 [cytosol] + pmet_HMR_0925 [Golgi apparatus] → digalactosylceramide [Golgi apparatus] + H+ [Golgi apparatus] + UDP [Golgi apparatus]
   Genes: ALG1L2

209. (No51)
   5.4616e-08 prot_Q6UX72 + pmet_HMR_0926 → H+ + LacCer pool + UDP  (cytosol)
   Genes: B3GNT9

210. (No52)
   5.4616e-08 prot_C9J202 + pmet_HMR_0926 → H+ + LacCer pool + UDP  (cytosol)
   Genes: ALG1L2

Subsystem: Glycosphingolipid metabolism